Cofactor and Prosthetic Group Biosynthesis in Paracoccus tibetensis CGMCC 1 8925
Subsystem of EMBL GEMs Paracoccus tibetensis CGMCC 1 8925, a genome-scale metabolic model of Paracoccus tibetensis CGMCC 1 8925. It holds 118 reactions and 94 genes.
The model file names no subsystems; reactions are grouped by the subsystem or pathway that their identifiers have in BiGG, VMH, KEGG or MetaCyc, so a group may be only a fragment of its pathway.

reaction | equation | compartment | EC | gene rule | PMID
4-amino-4-deoxychorismate synthase | Chorismate + L-Glutamine => 4-amino-4-deoxychorismate + L-Glutamate | cytosol | 2.6.1.85 | WP_090740505.1 | -
4-aminobenzoate synthase | 4-amino-4-deoxychorismate => 4-Aminobenzoate + H+ + Pyruvate | cytosol | 4.1.3.38 | WP_090740505.1 or WP_090743227.1 | -
Dihydropteroate synthase | 4-Aminobenzoate + 6-hydroxymethyl-dihydropterin pyrophosphate => Dihydropteroate + Diphosphate | cytosol | 2.5.1.15 | WP_090741761.1 | -
Dihydrofolate synthase | ATP + Dihydropteroate + L-Glutamate => ADP + 7,8-Dihydrofolate + H+ + Phosphate | cytosol | 6.3.2.17 | WP_090745594.1 | -
Dihydrofolate reductase | 7,8-Dihydrofolate + H+ + NADPH <=> NADP+ + 5,6,7,8-Tetrahydrofolate | cytosol | 1.5.1.3 | - | -
1-deoxy-D-xylulose 5-phosphate synthase | Glyceraldehyde 3-phosphate + H+ + Pyruvate => CO2 + 1-deoxy-D-xylulose 5-phosphate | cytosol | 2.2.1.7 | WP_090741364.1 | -
1-deoxy-D-xylulose reductoisomerase | 1-deoxy-D-xylulose 5-phosphate + H+ + NADPH => 2-C-methyl-D-erythritol 4-phosphate + NADP+ | cytosol | 1.1.1.267 | WP_090741660.1 | -
2-C-methyl-D-erythritol 4-phosphate cytidylyltransferase | 2-C-methyl-D-erythritol 4-phosphate + CTP + H+ => 4-(cytidine 5'-diphospho)-2-C-methyl-D-erythritol + Diphosphate | cytosol | 2.7.7.60 | - | -
4-(cytidine 5'-diphospho)-2-C-methyl-D-erythritol kinase | 4-(cytidine 5'-diphospho)-2-C-methyl-D-erythritol + ATP => 2-phospho-4-(cytidine 5'-diphospho)-2-C-methyl-D-erythritol + ADP + H+ | cytosol | 2.7.1.148 | WP_090746625.1 | -
2-C-methyl-D-erythritol 2,4-cyclodiphosphate synthase | 2-phospho-4-(cytidine 5'-diphospho)-2-C-methyl-D-erythritol => 2-C-methyl-D-erythritol 2,4-cyclodiphosphate + CMP | cytosol | 4.6.1.12 | WP_090743484.1 | -
2C-methyl-D-erythritol 2,4 cyclodiphosphate dehydratase | 2-C-methyl-D-erythritol 2,4-cyclodiphosphate + NADH => 1-hydroxy-2-methyl-2-(E)-butenyl 4-diphosphate + H2O + NAD+ | cytosol | - | WP_090739910.1 | -
1-hydroxy-2-methyl-2-(E)-butenyl 4-diphosphate reductase (dmpp) | H+ + 1-hydroxy-2-methyl-2-(E)-butenyl 4-diphosphate + NADH => Dimethylallyl diphosphate + H2O + NAD+ | cytosol | 1.17.1.2 | WP_090741902.1 or WP_090745990.1 | -
Dimethylallyltranstransferase | Dimethylallyl diphosphate + Isopentenyl diphosphate => Geranyl diphosphate + Diphosphate | cytosol | 2.5.1.1 | WP_090741366.1 or WP_090742448.1 or WP_090744563.1 | -
Geranyltranstransferase | Geranyl diphosphate + Isopentenyl diphosphate => Farnesyl diphosphate + Diphosphate | cytosol | 2.5.1.10 | WP_090741366.1 or WP_090742448.1 or WP_090744563.1 or WP_090744567.1 | -
Heme O synthase | Farnesyl diphosphate + H2O + Protoheme => Heme O + Diphosphate | cytosol | 2.5.1.- | WP_090746755.1 | -
Octaprenyl pyrophosphate synthase | Farnesyl diphosphate + 5 Isopentenyl diphosphate => All-trans-Octaprenyl diphosphate + 5 Diphosphate | cytosol | 2.5.1.90 | WP_090742448.1 | -
1,4-dihydroxy-2-naphthoate octaprenyltransferase | 1,4-Dihydroxy-2-naphthoate + All-trans-Octaprenyl diphosphate => 2-Demethylmenaquinone 8 + CO2 + H+ + Diphosphate | cytosol | - | - | -
S-adenosylmethione:2-demethylmenaquinone methyltransferase | 2-Demethylmenaquinone 8 + S-Adenosyl-L-methionine => S-Adenosyl-L-homocysteine + H+ + Menaquinone 8 | cytosol | - | WP_090741145.1 | -
Undecaprenyl diphosphate synthase | Farnesyl diphosphate + 8 Isopentenyl diphosphate => 8 Diphosphate + Undecaprenyl diphosphate | cytosol | 2.5.1, 2.5.1.31, 2.5.1. | WP_090741663.1 | -
Isopentenyl-diphosphate D-isomerase | Isopentenyl diphosphate <=> Dimethylallyl diphosphate | cytosol | 5.3.3.2 | WP_090744582.1 | -
1-hydroxy-2-methyl-2-(E)-butenyl 4-diphosphate reductase (ipdp) | H+ + 1-hydroxy-2-methyl-2-(E)-butenyl 4-diphosphate + NADH => H2O + Isopentenyl diphosphate + NAD+ | cytosol | 1.17.1.2 | WP_090741902.1 or WP_090745990.1 | -
Pyridoxine 5'-phosphate synthase | 1-deoxy-D-xylulose 5-phosphate + NAD+ + O-Phospho-4-hydroxy-L-threonine => CO2 + H+ + 2 H2O + NADH + Pyridoxine 5'-phosphate + Phosphate | cytosol | - | WP_090742693.1 and WP_090746622.1 | -
Pyridoxine 5'-phosphate oxidase | O2 + Pyridoxine 5'-phosphate => Hydrogen peroxide + Pyridoxal 5'-phosphate | cytosol | 1.4.3.5 | WP_090743732.1 | -
D-alanine transaminase | D-Alanine + Pyridoxal 5'-phosphate => Pyridoxamine 5'-phosphate + Pyruvate | cytosol | - | WP_090745203.1 | -
Hypothetical enyme | H2O + Pyridoxamine 5'-phosphate => Phosphate + Pyridoxamine | cytosol | 3.1.3.74 | - | -
Pyridoxamine 5'-phosphate oxidase | H2O + O2 + Pyridoxamine 5'-phosphate => Hydrogen peroxide + Ammonium + Pyridoxal 5'-phosphate | cytosol | 1.4.3.5 | WP_090743732.1 | -
Alanine transaminase | L-Alanine + Pyridoxal 5'-phosphate => Pyridoxamine 5'-phosphate + Pyruvate | cytosol | - | WP_090745203.1 | -
Thiazole phosphate synthesis | ATP + L-Cysteine + 1-deoxy-D-xylulose 5-phosphate + L-Tyrosine => 4-Methyl-5-(2-phosphoethyl)-thiazole + L-Alanine + AMP + CO2 + H+ + H2O + Diphosphate + 4-Hydroxy-benzyl alcohol | cytosol | - | WP_090740575.1 | -
Thiamine-phosphate diphosphorylase | 2-Methyl-4-amino-5-hydroxymethylpyrimidine diphosphate + 4-Methyl-5-(2-phosphoethyl)-thiazole + H+ => Diphosphate + Thiamin monophosphate | cytosol | 2.5.1.3 | WP_090740577.1 or WP_090741711.1 | -
Thiamine-phosphate kinase | ATP + Thiamin monophosphate => ADP + Thiamine diphosphate | cytosol | 2.7.4.16 | - | -
Gamma-glutamylcysteine synthetase | ATP + L-Cysteine + L-Glutamate => ADP + Gamma-L-Glutamyl-L-cysteine + H+ + Phosphate | cytosol | 6.3.2.2 | - | -
Glutathione synthetase | ATP + Gamma-L-Glutamyl-L-cysteine + Glycine => ADP + Reduced glutathione + H+ + Phosphate | cytosol | 6.3.2.3 | WP_090739730.1 | -
Formaldehyde glutathione ligase (spontaneous) | Formaldehyde + Reduced glutathione <=> Hydroxymethylglutathione | cytosol | 4.4.1.22 | none (spontaneous) | -
Formaldehyde dehydrogenase | Hydroxymethylglutathione + NAD+ <=> S-Formylglutathione + H+ + NADH | cytosol | 1.1.1, 1.1.1.284 | WP_090741065.1 | -
S-Formylglutathione hydralase | S-Formylglutathione + H2O => Formate + Reduced glutathione + H+ | cytosol | 3.1.2.12 | WP_090741069.1 | -
Glutathione oxidoreductase | Oxidized glutathione + H+ + NADPH <=> 2 Reduced glutathione + NADP+ | cytosol | 1.8.1.7 | WP_090739698.1 | -
Glutamyl-tRNA synthetase | ATP + L-Glutamate + TRNA (Glu) => AMP + L-Glutamyl-tRNA(Glu) + Diphosphate | cytosol | 6.1.1.24 | WP_090742261.1 or WP_090742572.1 | -
Glutamyl-tRNA reductase | L-Glutamyl-tRNA(Glu) + H+ + NADPH => L-Glutamate 1-semialdehyde + NADP+ + TRNA (Glu) | cytosol | 1.2.1.70 | - | -
Glutamate-1-semialdehyde aminotransferase | L-Glutamate 1-semialdehyde <=> 5-Amino-4-oxopentanoate | cytosol | 5.4.3.8 | - | -
Porphobilinogen synthase | 2 5-Amino-4-oxopentanoate => H+ + 2 H2O + Porphobilinogen | cytosol | 4.2.1.24 | WP_090740516.1 | -
Hydroxymethylbilane synthase | H2O + 4 Porphobilinogen => Hydroxymethylbilane + 4 Ammonium | cytosol | 4.3.1.8 | WP_090743914.1 | -
Uroporphyrinogen-III synthase | Hydroxymethylbilane => H2O + Uroporphyrinogen III | cytosol | 4.2.1.75 | WP_090741478.1 | -
Uroporphyrinogen methyltransferase | 2 S-Adenosyl-L-methionine + Uroporphyrinogen III => 2 S-Adenosyl-L-homocysteine + Dihydrosirohydrochlorin + H+ | cytosol | 2.1.1.107 | WP_090741478.1 | -
Sirohydrochlorin dehydrogenase (NAD) | Dihydrosirohydrochlorin + NAD+ => H+ + NADH + Sirohydrochlorin | cytosol | 1.3.1.76 | WP_090741478.1 | -
Sirohydrochlorin ferrochelatase | Fe2+ + Sirohydrochlorin => 3 H+ + Siroheme | cytosol | 4.99.1.4 | WP_090741478.1 | -
Uroporphyrinogen decarboxylase (uroporphyrinogen III) | 4 H+ + Uroporphyrinogen III => 4 CO2 + Coproporphyrinogen III | cytosol | 4.1.1.37 | WP_090743550.1 | -
Coproporphyrinogen oxidase (O2 required) | Coproporphyrinogen III + 2 H+ + O2 => 2 CO2 + 2 H2O + Protoporphyrinogen IX | cytosol | 1.3.3.3 | WP_090741676.1 | -
Protoporphyrinogen oxidase (aerobic) | 1.5 O2 + Protoporphyrinogen IX => 3 H2O + Protoporphyrin | cytosol | 1.3.3.4 | WP_090741039.1 | -
Ferrochelatase | Fe2+ + Protoporphyrin => 2 H+ + Protoheme | cytosol | 4.99.1.1 | WP_090742346.1 | -
Oxygen Independent coproporphyrinogen-III oxidase | 2 S-Adenosyl-L-methionine + Coproporphyrinogen III => 2 CO2 + 2 5'-Deoxyadenosine + 2 L-Methionine + Protoporphyrinogen IX | cytosol | 1.3.99.22 | WP_090741055.1 or WP_090742604.1 | -
5'-deoxyadenosine nuclosidase | 5'-Deoxyadenosine + H2O => 5'-deoxyribose + Adenine | cytosol | - | - | -
O-Phospho-4-hydroxy-L-threonine:2-oxoglutarate aminotransferase | L-Glutamate + 2-Oxo-3-hydroxy-4-phosphobutanoate <=> 2-Oxoglutarate + O-Phospho-4-hydroxy-L-threonine | cytosol | 2.6.1.52 | - | -
4-Hydroxy-L-threonine synthase | H2O + O-Phospho-4-hydroxy-L-threonine => 4-Hydroxy-L-threonine + Phosphate | cytosol | 4.2.3.1 | WP_090746746.1 | -
4-Hydroxy-L-threonine kinase | 4-Hydroxy-L-threonine + ATP => ADP + H+ + O-Phospho-4-hydroxy-L-threonine | cytosol | 2.7.1 | - | -
S-adenosylmethione:2-demthylmenaquinole methyltransferase (menaquinone 8) | 2-Demethylmenaquinol 8 + S-Adenosyl-L-methionine => S-Adenosyl-L-homocysteine + H+ + Menaquinol 8 | cytosol | 2.1.1.163 | WP_090741145.1 | -
4-amino-2-methyl-5-phosphomethylpyrimidine synthetase | 5-amino-1-(5-phospho-D-ribosyl)imidazole + H2O => 4-Amino-2-methyl-5-phosphomethylpyrimidine + 2 Formate + 4 H+ | cytosol | - | WP_090744499.1 | -
Phosphomethylpyrimidine kinase | 4-Amino-2-methyl-5-phosphomethylpyrimidine + ATP => 2-Methyl-4-amino-5-hydroxymethylpyrimidine diphosphate + ADP | cytosol | 2.7.4.7 | WP_090740569.1 or WP_090741711.1 | -
4-amino-2-methyl-5-phosphomethylpyrimidine synthetase | 5-amino-1-(5-phospho-D-ribosyl)imidazole + H2O + NAD+ => 4-Amino-2-methyl-5-phosphomethylpyrimidine + 2 Formate + 3 H+ + NADH | cytosol | - | WP_090744499.1 | -
L-aspartate oxidase | L-Aspartate + Fumarate => H+ + Iminoaspartate + Succinate | cytosol | 1.5.99 | WP_090739490.1 | -
Quinolinate synthase | Dihydroxyacetone phosphate + Iminoaspartate => 2 H2O + Phosphate + Quinolinate | cytosol | 2.5.1.72 | WP_090739492.1 | -
Nicotinate-nucleotide diphosphorylase (carboxylating) | 2 H+ + 5-Phospho-alpha-D-ribose 1-diphosphate + Quinolinate => CO2 + Nicotinate D-ribonucleotide + Diphosphate | cytosol | 2.4.2.19 | - | -
L-aspartate oxidase | L-Aspartate + O2 => H+ + Hydrogen peroxide + Iminoaspartate | cytosol | 1.4.3.16 | WP_090739490.1 | -
Cyclic pyranopterin monophosphate synthase | GTP + H2O => Cyclic pyranopterin monophosphate + Diphosphate | cytosol | 4.1.99.18 | - | -
Molybdopterin synthase | Cyclic pyranopterin monophosphate + Cu2+ + 2 MoaD Protein with thiocarboxylate => 5 H+ + 2 MoaD Protein with carboxylate + Molybdopterin | cytosol | - | WP_090742825.1 and WP_090742828.1 | -
Molybdopterin synthase sulfurylase | ATP + H+ + MoaD Protein with carboxylate => MoaD Protein with bound AMP + Diphosphate | cytosol | - | WP_090739746.1 | -
MoaD sulfuration (nadh, assumed) | IscS with bound sulfur + MoaD Protein with bound AMP + NADH => AMP + IscS sulfur acceptor protein + MoaD Protein with thiocarboxylate + NAD+ | cytosol | - | - | -
ISC Cysteine desulfuration | L-Cysteine + IscS sulfur acceptor protein => L-Alanine + IscS with bound sulfur | cytosol | - | WP_090740236.1 | -
Molybdopterin adenylyltransferase | ATP + H+ + Molybdopterin => Adenylated molybdopterin + Diphosphate | cytosol | 2.7.7.75 | WP_090742308.1 | -
Bis-molybdenum cofactor synthase | Molybdenum cofactor + Adenylated molybdopterin => AMP + Bis-molybdenum cofactor + Cu2+ | cytosol | - | WP_090743556.1 or WP_090744797.1 | -
Bis-molybdopterin guanine dinucleotide synthase (single GDP) | Bis-molybdenum cofactor + GTP + H+ => Bis-molybdopterin mono-guanine dinucleotide + Diphosphate | cytosol | - | WP_090744801.1 or WP_090744804.1 or WP_090744807.1 or (WP_090744801.1 and WP_090744804.1) | -
Bis-molybdopterin guanine dinucleotide synthase | Bis-molybdopterin mono-guanine dinucleotide + GTP + H+ => Bis-molybdopterin guanine dinucleotide + Diphosphate | cytosol | - | WP_090744801.1 or WP_090744804.1 or WP_090744807.1 or (WP_090744801.1 and WP_090744804.1) | -
Molybdenum cofactor synthase | 2 H+ + Molybdate + Adenylated molybdopterin => AMP + Cu2+ + H2O + Molybdenum cofactor | cytosol | - | WP_090743556.1 or WP_090744797.1 | -
3,4-Dihydroxy-2-butanone-4-phosphate synthase | D-Ribulose 5-phosphate => 3,4-dihydroxy-2-butanone 4-phosphate + Formate + H+ | cytosol | 4.1.99.12 | WP_090748485.1 | -
Riboflavin synthase | 4-(1-D-Ribitylamino)-5-aminouracil + 3,4-dihydroxy-2-butanone 4-phosphate => 6,7-Dimethyl-8-(1-D-ribityl)lumazine + 2 H2O + Phosphate | cytosol | 2.5.1.78 | WP_090746279.1 and WP_090748488.1 | -
Riboflavin synthase | 2 6,7-Dimethyl-8-(1-D-ribityl)lumazine => 4-(1-D-Ribitylamino)-5-aminouracil + Riboflavin | cytosol | 2.5.1.9 | WP_090748482.1 or WP_090748488.1 or (WP_090746279.1 and WP_090748488.1) | -
Riboflavin kinase | ATP + Riboflavin => ADP + FMN + H+ | cytosol | 2.7.1.26 | WP_090743469.1 or WP_090744465.1 | -
FMN adenylyltransferase | ATP + FMN + H+ => FAD + Diphosphate | cytosol | 2.7.7.2 | WP_090743469.1 | -
FMN reductase | FMN + H+ + NADH => Reduced FMN + NAD+ | cytosol | 1.5.1.42 | WP_090740019.1 or WP_090748400.1 | -
FMN reductase | FMN + H+ + NADPH => Reduced FMN + NADP+ | cytosol | 1.5.1.39 | WP_090740019.1 | -
1,4-dihydroxy-2-napthoyl-CoA synthase | H+ + O-Succinylbenzoyl-CoA => 1,4-dihydroxy-2-napthoyl-CoA + H2O | cytosol | - | - | -
1,4-dihydroxy-2-napthoyl-CoA thioesterase | 1,4-dihydroxy-2-napthoyl-CoA + H2O => CoA + 1,4-Dihydroxy-2-naphthoate + H+ | cytosol | - | WP_090746777.1 | -
Erythrose 4-phosphate dehydrogenase | D-Erythrose 4-phosphate + H2O + NAD+ <=> 4-Phospho-D-erythronate + 2 H+ + NADH | cytosol | 1.2.1.72 | WP_090740261.1 | -
Erythronate 4-phosphate (4per) dehydrogenase | 4-Phospho-D-erythronate + NAD+ <=> H+ + NADH + 2-Oxo-3-hydroxy-4-phosphobutanoate | cytosol | 1.1.1.290 | - | -
GDP diphosphokinase | ATP + GDP => AMP + H+ + Guanosine 3',5'-bis(diphosphate) | cytosol | 2.7.6.5 | WP_090746571.1 | -
Guanosine-3',5'-bis(diphosphate) 3'-diphosphatase | H2O + Guanosine 3',5'-bis(diphosphate) => GDP + Diphosphate | cytosol | 3.1.7.2 | WP_090746571.1 | -
Glutathione hydralase (periplasmic) | Reduced glutathione + H2O => Cys-Gly + L-Glutamate | periplasm | 3.4.19, 3.4.19.13 | - | -
GTP cyclohydrolase I | GTP + H2O => 2-Amino-4-hydroxy-6-(erythro-1,2,3-trihydroxypropyl)dihydropteridine triphosphate + Formate + H+ | cytosol | 3.5.4.16 | WP_090745968.1 or WP_090746154.1 | -
Dihydroneopterin triphosphate pyrophosphatase | 2-Amino-4-hydroxy-6-(erythro-1,2,3-trihydroxypropyl)dihydropteridine triphosphate + H2O => Dihydroneopterin monophosphate + H+ + Diphosphate | cytosol | 3.6.1.67 | WP_090739895.1 or WP_090740753.1 or WP_090742323.1 or WP_090742385.1 or WP_090745384.1 | -
Dihydroneopterin monophosphate dephosphorylase | Dihydroneopterin monophosphate + H2O => Dihydroneopterin + Phosphate | cytosol | 3.6.1.- | WP_090739895.1 or WP_090740753.1 or WP_090745384.1 | -
Dihydroneopterin aldolase reversible | Dihydroneopterin <=> 6-hydroxymethyl dihydropterin + Glycolaldehyde | cytosol | 4.1.2.25 | WP_090745769.1 | -
6-hydroxymethyl-dihydropterin pyrophosphokinase | 6-hydroxymethyl dihydropterin + ATP => 6-hydroxymethyl-dihydropterin pyrophosphate + AMP + H+ | cytosol | 2.7.6.3 | WP_090746565.1 | -
GTP cyclohydrolase II (25drapp) | GTP + 3 H2O => 2,5-Diamino-6-(ribosylamino)-4-(3H)-pyrimidinone 5'-phosphate + Formate + 2 H+ + Diphosphate | cytosol | 3.5.4.25 | WP_090740788.1 or WP_090748485.1 | -
Diaminohydroxyphosphoribosylaminopryrimidine deaminase (25drapp) | 2,5-Diamino-6-(ribosylamino)-4-(3H)-pyrimidinone 5'-phosphate + H+ + H2O => 5-Amino-6-(5'-phosphoribosylamino)uracil + Ammonium | cytosol | 3.5.4.26 | WP_090747537.1 | -
5-amino-6-(5-phosphoribosylamino)uracil reductase | 5-Amino-6-(5'-phosphoribosylamino)uracil + H+ + NADPH => 5-Amino-6-(5'-phosphoribitylamino)uracil + NADP+ | cytosol | 1.1.1.193 | WP_090747537.1 | -
Pyrimidine phosphatase | 5-Amino-6-(5'-phosphoribitylamino)uracil + H2O => 4-(1-D-Ribitylamino)-5-aminouracil + Phosphate | cytosol | 3.1.3.- | - | -
GTP diphosphokinase | ATP + GTP => AMP + Guanosine 3'-diphosphate 5'-triphosphate + H+ | cytosol | 2.7.6.5 | WP_090746571.1 | -
Guanosine 3'-diphosphate 5'-triphosphate 3'-diphosphatase | Guanosine 3'-diphosphate 5'-triphosphate + H2O => GTP + Diphosphate | cytosol | 3.1.7.2 | WP_090746571.1 | -
Hydroxymethylpyrimidine kinase (ATP) | 4-Amino-5-hydroxymethyl-2-methylpyrimidine + ATP => 4-Amino-2-methyl-5-phosphomethylpyrimidine + ADP + H+ | cytosol | 2.7.1.49 | WP_090740569.1 or WP_090741711.1 | -
Isochorismate synthase | Chorismate <=> Isochorismate | cytosol | 5.4.4.2 | - | -
Isochorismatase | H2O + Isochorismate => 2,3-Dihydro-2,3-dihydroxybenzoate + Pyruvate | cytosol | 3.3.2.1 | - | -
2,3-dihydro-2,3-dihydroxybenzoate dehydrogenase | 2,3-Dihydro-2,3-dihydroxybenzoate + NAD+ <=> 2,3-Dihydroxybenzoate + H+ + NADH | cytosol | 1.3.1.28 | WP_090744376.1 | -
2,3-dihydroxybenzoate adenylate synthase | 2,3-Dihydroxybenzoate + ATP + H+ => (2,3-Dihydroxybenzoyl)adenylate + Diphosphate | cytosol | 2.7.7.58 | - | -
Enterochelin synthase | 3 (2,3-Dihydroxybenzoyl)adenylate + 3 L-seryl-AMP => 6 AMP + Enterochelin + 6 H+ | cytosol | - | WP_090742954.1 | -
3-methyl-2-oxobutanoate hydroxymethyltransferase | 3-Methyl-2-oxobutanoate + H2O + 5,10-Methylenetetrahydrofolate => 2-Dehydropantoate + 5,6,7,8-Tetrahydrofolate | cytosol | 2.1.2.11 | WP_090739750.1 | -
2-dehydropantoate 2-reductase | 2-Dehydropantoate + H+ + NADPH => NADP+ + (R)-Pantoate | cytosol | 1.1.1.169 | WP_090742721.1 | -
Pantothenate synthase | Beta-Alanine + ATP + (R)-Pantoate => AMP + H+ + (R)-Pantothenate + Diphosphate | cytosol | 6.3.2.1 | WP_090739751.1 | -
Pantothenate kinase | ATP + (R)-Pantothenate => D-4'-Phosphopantothenate + ADP + H+ | cytosol | 2.7.1.33 | WP_090739668.1 | -
Phosphopantothenate-cysteine ligase | D-4'-Phosphopantothenate + CTP + L-Cysteine => N-((R)-4-Phosphopantothenoyl)-L-cysteine + CMP + H+ + Diphosphate | cytosol | 6.3.2.5 | WP_090740238.1 | -
Phosphopantothenoylcysteine decarboxylase | N-((R)-4-Phosphopantothenoyl)-L-cysteine + H+ => CO2 + Pantetheine 4'-phosphate | cytosol | 4.1.1.36 | WP_090740238.1 | -
Pantetheine-phosphate adenylyltransferase | ATP + H+ + Pantetheine 4'-phosphate => Dephospho-CoA + Diphosphate | cytosol | 2.7.7.3 | WP_090740285.1 | -
Dephospho-CoA kinase | ATP + Dephospho-CoA => ADP + CoA + H+ | cytosol | 2.7.1.24 | WP_090741035.1 | -
NAD diphosphatase | H2O + NAD+ => AMP + 2 H+ + NMN | cytosol | 3.6.1.9 | WP_090747465.1 | -
NAD kinase | ATP + NAD+ => ADP + H+ + NADP+ | cytosol | 2.7.1.23 | WP_090745200.1 | -
NAD synthase (nh3) | ATP + Deamino-NAD+ + Ammonium => AMP + H+ + NAD+ + Diphosphate | cytosol | 6.3.1.5 | WP_090745789.1 | -
Nicotinamidase | H2O + Nicotinamide => Nicotinate + Ammonium | cytosol | 3.5.1.19 | WP_090740906.1 or WP_090744508.1 | -
Nicotinic acid mononucleotide pyrophosphorylase | ATP + H2O + Nicotinate + 5-Phospho-alpha-D-ribose 1-diphosphate => ADP + Nicotinate D-ribonucleotide + Phosphate + Diphosphate | cytosol | 6.3.4.21 | WP_090740908.1 | -
Pyridoxal kinase | ATP + Pyridoxal => ADP + H+ + Pyridoxal 5'-phosphate | cytosol | 2.7.1.35 | - | -
(L-seryl)adenylate synthase | ATP + H+ + L-Serine <=> Diphosphate + L-seryl-AMP | cytosol | - | WP_090742936.1 | -